Sphingolipid metabolism - Macadamia integrifolia (macadamia nut)
KEGG pathway ming00600
Organism: Macadamia integrifolia (macadamia nut) (Eukaryotes > Plants > Eudicots > Protea family)
Genes are placed on KEGG's reference pathway by orthology. The organism may not use every step.
Class: Metabolism > Lipid metabolism

Sphingosine biosynthesis (module M00099, complete in this genome)
(1) Palmitoyl-CoA => 3-Dehydrosphinganine. Palmitoyl-CoA + L-Serine <=> 3-Dehydrosphinganine + CoA + CO2 (R01281, EC 2.3.1.50). Catalysed by serine palmitoyltransferase: 122057173, 122058587, 122079837.
(2) 3-Dehydrosphinganine => Sphinganine. Sphinganine + NADP+ <=> 3-Dehydrosphinganine + NADPH + H+ (R02978, EC 1.1.1.102). Catalysed by 3-dehydrosphinganine reductase: 122089985.
(3) Sphinganine => Dihydroceramide. Acyl-CoA + Sphinganine <=> CoA + Dihydroceramide (R06517, EC 2.3.1.291, 2.3.1.297). Catalysed by very-long-chain ceramide synthase: 122057378, 122079635; ceramide synthase: 122063942, 122085888.
(4) Dihydroceramide => N-Acylsphingosine. Dihydroceramide + 2 Ferrocytochrome b5 + Oxygen + 2 H+ <=> N-Acylsphingosine + 2 Ferricytochrome b5 + 2 H2O (R06519, EC 1.14.19.17). Catalysed by sphingolipid 4-desaturase/C4-monooxygenase: 122093777.
(5) N-Acylsphingosine => Sphingosine. N-Acylsphingosine + H2O <=> Fatty acid + Sphingosine (R01494, EC 3.5.1.23). Catalysed by neutral ceramidase: 122088922, 122088923.

Sphingosine degradation (module M00100, complete in this genome)
(1) Sphingosine => Sphingosine 1-phosphate. Sphingosine + ATP <=> Sphingosine 1-phosphate + ADP (R01926, EC 2.7.1.91). Catalysed by sphingosine kinase: 122063922, 122083606.
(2) Sphingosine 1-phosphate => Ethanolamine phosphate. Sphingosine 1-phosphate <=> Ethanolamine phosphate + Hexadecenal (R06516, EC 4.1.2.27). Catalysed by sphinganine-1-phosphate aldolase: 122079025, 122082637.

Further reactions
* Dihydroceramide => Sphinganine. Dihydroceramide + H2O <=> Fatty acid + Sphinganine (R06518, EC 3.5.1.23). Catalysed by dihydroceramidase: 122090503, 122090530; neutral ceramidase: 122088922, 122088923.
* Sphinganine => Sphinganine 1-phosphate. ATP + Sphinganine <=> ADP + Sphinganine 1-phosphate (R02976, EC 2.7.1.91). Catalysed by sphingosine kinase: 122063922, 122083606.
* Sphinganine 1-phosphate => Ethanolamine phosphate. Sphinganine 1-phosphate <=> Ethanolamine phosphate + Hexadecanal (R02464, EC 4.1.2.27). Catalysed by sphinganine-1-phosphate aldolase: 122079025, 122082637.
* Sphinganine => Phytosphingosine. Sphinganine + 2 Ferrocytochrome b5 + Oxygen + 2 H+ <=> Phytosphingosine + 2 Ferricytochrome b5 + H2O (R06525, EC 1.14.18.5). Catalysed by sphinganine C4-monooxygenase: 122071561, 122071858, 122080155.
* Phytoceramide => Phytosphingosine. Phytoceramide + H2O <=> Fatty acid + Phytosphingosine (R06528, EC 3.5.1.23). Catalysed by neutral ceramidase: 122088922, 122088923.
* Dihydroceramide => Phytoceramide. Dihydroceramide + 2 Ferrocytochrome b5 + Oxygen + 2 H+ <=> Phytoceramide + 2 Ferricytochrome b5 + H2O (R06526, EC 1.14.18.5). Catalysed by sphinganine C4-monooxygenase: 122071561, 122071858, 122080155.
* N-Acylsphingosine => Ceramide 1-phosphate. ATP + N-Acylsphingosine <=> ADP + Ceramide 1-phosphate (R01495, EC 2.7.1.138). Catalysed by ceramide kinase: 122084379.
* Digalactosylceramide => Galactosylceramide. Digalactosylceramide + H2O <=> Galactosylceramide + D-Galactose (R04019, EC 3.2.1.22). Catalysed by alpha-galactosidase: 122064997, 122069227, 122079295, 122079296.
* Sphingosine => N-Acylsphingosine. Acyl-CoA + Sphingosine <=> CoA + N-Acylsphingosine (R01496, EC 2.3.1.291, 2.3.1.297). Catalysed by very-long-chain ceramide synthase: 122057378, 122079635; ceramide synthase: 122063942, 122085888.
* Glucosylceramide => N-Acylsphingosine. Glucosylceramide + H2O <=> D-Glucose + N-Acylsphingosine (R01498, EC 3.2.1.45). Catalysed by non-lysosomal glucosylceramidase: 122084102, 122091458.
* Lactosylceramide => Glucosylceramide. Lactosylceramide + H2O <=> Glucosylceramide + D-Galactose (R03355, EC 3.2.1.23). Catalysed by beta-galactosidase: 122089230; beta-galactosidase: 122068749.
* Gangliotriaosylceramide-II3 sulfate => Lactosylceramide sulfate. Gangliotriaosylceramide-II3 sulfate + H2O <=> Lactosylceramide sulfate + N-Acetyl-D-galactosamine (R12963, EC 3.2.1.52). Catalysed by hexosaminidase: 122060779, 122086463, 122088873.
* Globoside => alpha-D-Galactosyl-(1->4)-beta-D-galactosyl-(1->4)-beta-D-glucosyl-(1<->1)-ceramide. alpha-D-Galactosyl-(1->4)-beta-D-galactosyl-(1->4)-beta-D-glucosyl-(1<->1)-ceramide + N-Acetyl-D-galactosamine <=> Globoside + H2O (R04184, EC 3.2.1.52). Catalysed by hexosaminidase: 122060779, 122086463, 122088873.
* alpha-D-Galactosyl-(1->4)-beta-D-galactosyl-(1->4)-beta-D-glucosyl-(1<->1)-ceramide => Lactosylceramide. alpha-D-Galactosyl-(1->4)-beta-D-galactosyl-(1->4)-beta-D-glucosyl-(1<->1)-ceramide + H2O <=> D-Galactose + Lactosylceramide (R03618, EC 3.2.1.22). Catalysed by alpha-galactosidase: 122064997, 122069227, 122079295, 122079296.
* D-Galactosyl-N-acetyl-D-galactosaminyl-(N-acetylneuraminyl)-D-galactosyl-D-glucosylceramide => N-Acetyl-D-galactosaminyl-(N-acetylneuraminyl)-D-galactosyl-D-glucosylceramide. D-Galactosyl-N-acetyl-D-galactosaminyl-(N-acetylneuraminyl)-D-galactosyl-D-glucosylceramide + H2O <=> N-Acetyl-D-galactosaminyl-(N-acetylneuraminyl)-D-galactosyl-D-glucosylceramide + D-Galactose (R04633, EC 3.2.1.23). Catalysed by beta-galactosidase: 122068749.
* N-Acetyl-D-galactosaminyl-(N-acetylneuraminyl)-D-galactosyl-D-glucosylceramide => GM3. N-Acetyl-D-galactosaminyl-(N-acetylneuraminyl)-D-galactosyl-D-glucosylceramide + H2O <=> GM3 + N-Acetyl-D-galactosamine (R04586, EC 3.2.1.52). Catalysed by hexosaminidase: 122060779, 122086463, 122088873.
* GA1 => GA2. GA1 + H2O <=> GA2 + D-Galactose (R05112, EC 3.2.1.23). Catalysed by beta-galactosidase: 122068749.
* GA2 => Lactosylceramide. GA2 + H2O <=> Lactosylceramide + N-Acetyl-D-galactosamine (R03492, EC 3.2.1.52). Catalysed by hexosaminidase: 122060779, 122086463, 122088873.
* D-Glucosylsphingosine => Sphingosine. D-Glucosylsphingosine + H2O <=> D-Glucose + Sphingosine (R13178, EC 3.2.1.45). Catalysed by non-lysosomal glucosylceramidase: 122084102, 122091458.

Other genes on the map
* 122057061: prosaposin-like [K12382]
* 122074964: uncharacterized protein LOC122074964 isoform X1 [K12382]
* 122075770: proactivator polypeptide-like 1 [K12382]
* 122081035: prosaposin-like [K12382]
* 122093119: uncharacterized protein LOC122093119 isoform X1 [K12382]

Modules complete in this genome
* Sphingosine biosynthesis (M00099)
* Sphingosine degradation (M00100)
* Ceramide biosynthesis (M00094)
